Riboflavin metabolism - Thiobacillus sedimenti
KEGG pathway tsw00740
Organism: Thiobacillus sedimenti (Prokaryotes > Bacteria > Betaproteobacteria > Thiobacillus)
Derived from the reference map by orthology, which does not show that the pathway is active here.
Only part of this genome's gene assignments is listed here.
Class: Metabolism > Metabolism of cofactors and vitamins

## Reactions
- GTP => 2,5-Diamino-6-(5-phospho-D-ribosylamino)pyrimidin-4(3H)-one. GTP + 4 H2O <=> Formate + 2,5-Diamino-6-(5-phospho-D-ribosylamino)pyrimidin-4(3H)-one + 2 Orthophosphate (R00425, EC 3.5.4.25). Catalysed by 3,4-dihydroxy 2-butanone 4-phosphate synthase / GTP cyclohydrolase II: ribBA (VA613_11965).
- 2,5-Diamino-6-(5-phospho-D-ribosylamino)pyrimidin-4(3H)-one => 5-Amino-6-(5'-phosphoribosylamino)uracil. 2,5-Diamino-6-(5-phospho-D-ribosylamino)pyrimidin-4(3H)-one + H2O <=> 5-Amino-6-(5'-phosphoribosylamino)uracil + Ammonia (R03459, EC 3.5.4.26). Catalysed by diaminohydroxyphosphoribosylaminopyrimidine deaminase / 5-amino-6-(5-phosphoribosylamino)uracil reductase: ribD (VA613_11830).
- 5-Amino-6-(5'-phosphoribosylamino)uracil => 5-Amino-6-(5'-phospho-D-ribitylamino)uracil. 5-Amino-6-(5'-phospho-D-ribitylamino)uracil + NADP+ <=> 5-Amino-6-(5'-phosphoribosylamino)uracil + NADPH + H+ (R03458, EC 1.1.1.193). Catalysed by diaminohydroxyphosphoribosylaminopyrimidine deaminase / 5-amino-6-(5-phosphoribosylamino)uracil reductase: ribD.
- D-Ribulose 5-phosphate => L-3,4-Dihydroxybutan-2-one 4-phosphate. D-Ribulose 5-phosphate <=> L-3,4-Dihydroxybutan-2-one 4-phosphate + Formate (R07281, EC 4.1.99.12). Catalysed by 3,4-dihydroxy 2-butanone 4-phosphate synthase / GTP cyclohydrolase II: ribBA.
- 5-Amino-6-(1-D-ribitylamino)uracil + L-3,4-Dihydroxybutan-2-one 4-phosphate => 6,7-Dimethyl-8-(D-ribityl)lumazine. 5-Amino-6-(1-D-ribitylamino)uracil + L-3,4-Dihydroxybutan-2-one 4-phosphate <=> 6,7-Dimethyl-8-(D-ribityl)lumazine + 2 H2O + Orthophosphate (R04457, EC 2.5.1.78). Catalysed by 6,7-dimethyl-8-ribityllumazine synthase: ribH (VA613_11970).
